Glycosphingolipid biosynthesis - ganglio series - Panthera uncia (snow leopard)
KEGG pathway puc00604
Organism: Panthera uncia (snow leopard) (Eukaryotes > Animals > Mammals > Carnivora)
Genes are placed on KEGG's reference pathway by orthology. The organism may not use every step.
Class: Metabolism > Glycan biosynthesis and metabolism

Glycosphingolipid biosynthesis, ganglio series, LacCer => GT3 (module M00069, complete in this genome)
1. Lactosylceramide => GM3. CMP-N-acetylneuraminate + Lactosylceramide <=> CMP + GM3 (R05937, EC 2.4.3.9). Catalysed by lactosylceramide alpha-2,3-sialyltransferase (sialyltransferase 9): ST3GAL5 (125937413).
2. GM3 => GD3. CMP-N-acetylneuraminate + GM3 <=> CMP + GD3 (R05940, EC 2.4.3.8). Catalysed by alpha-N-acetylneuraminate alpha-2,8-sialyltransferase (sialyltransferase 8A): ST8SIA1 (125918896).
3. GD3 => GT3. CMP-N-acetylneuraminate + GD3 <=> CMP + GT3 (R05947, EC 2.4.3.8). Catalysed by alpha-N-acetyl-neuraminate alpha-2,8-sialyltransferase (sialyltransferase 8E): ST8SIA5 (125914635); alpha-N-acetylneuraminate alpha-2,8-sialyltransferase (sialyltransferase 8A): ST8SIA1.

Further reactions
Lactosylceramide => GA2. UDP-N-acetyl-D-galactosamine + Lactosylceramide <=> UDP + GA2 (R05938, EC 2.4.1.92). Catalysed by (N-Acetylneuraminyl)-galactosylglucosylceramide N-acetylgalactosaminyltransferase: B4GALNT1 (125919254).
GA2 => Asialo-GM1. UDP-D-galactose + GA2 <=> UDP + Asialo-GM1 (R05956, EC 2.4.1.62). Catalysed by ganglioside galactosyltransferase: B3GALT4 (125938369).
Asialo-GM1 => GM1b. CMP-N-acetylneuraminate + Asialo-GM1 <=> CMP + GM1b (R05957, EC 2.4.3.2). Catalysed by beta-galactoside alpha-2,3-sialyltransferase (sialyltransferase 4A): ST3GAL1 (125924719); beta-galactoside alpha-2,3-sialyltransferase (sialyltransferase 4B): ST3GAL2 (125916346).
GM1b => GD1c. CMP-N-acetylneuraminate + GM1b <=> CMP + GD1c (R05958). Catalysed by alpha-N-acetyl-neuraminate alpha-2,8-sialyltransferase (sialyltransferase 8E): ST8SIA5.
GM1b => GD1a. CMP-N-acetylneuraminate + GM1b <=> CMP + GD1a (R05959, EC 2.4.3.7). Catalysed by N-acetylgalactosaminide alpha-2,6-sialyltransferase (sialyltransferase 7C): ST6GALNAC3 (125912497); N-acetylgalactosaminide alpha-2,6-sialyltransferase (sialyltransferase 7D): ST6GALNAC4 (125921601); N-acetylgalactosaminide alpha-2,6-sialyltransferase (sialyltransferase 7E): 125912490; N-acetylgalactosaminide alpha-2,6-sialyltransferase (sialyltransferase 7F): ST6GALNAC6 (125921564).
GM3 => GM2. UDP-N-acetyl-D-galactosamine + GM3 <=> UDP + GM2 (R05939, EC 2.4.1.92). Catalysed by (N-Acetylneuraminyl)-galactosylglucosylceramide N-acetylgalactosaminyltransferase: B4GALNT1.
GM2 => GM1. UDP-D-galactose + GM2 <=> UDP + GM1 (R05941, EC 2.4.1.62). Catalysed by ganglioside galactosyltransferase: B3GALT4.
GM1 => GD1a. CMP-N-acetylneuraminate + GM1 <=> CMP + GD1a (R05942, EC 2.4.3.2). Catalysed by beta-galactoside alpha-2,3-sialyltransferase (sialyltransferase 4A): ST3GAL1; beta-galactoside alpha-2,3-sialyltransferase (sialyltransferase 4B): ST3GAL2.
GD1a => GT1a. CMP-N-acetylneuraminate + GD1a <=> CMP + GT1a (R05943, EC 2.4.3.-). Catalysed by alpha-N-acetyl-neuraminate alpha-2,8-sialyltransferase (sialyltransferase 8E): ST8SIA5.
GD1a => GT1aalpha. CMP-N-acetylneuraminate + GD1a <=> CMP + GT1aalpha (R05945). Catalysed by N-acetylgalactosaminide alpha-2,6-sialyltransferase (sialyltransferase 7F): ST6GALNAC6.
GM1 => GM2. GM1 + H2O <=> GM2 + D-Galactose (R06010, EC 3.2.1.23). Catalysed by beta-galactosidase: GLB1 (125921461).
GM2 => GM3. GM2 + H2O <=> GM3 + N-Acetyl-D-galactosamine (R06004, EC 3.2.1.52). Catalysed by hexosaminidase: HEXA (125908933), HEXB (125935229).
GD3 => GD2. UDP-N-acetyl-D-galactosamine + GD3 <=> UDP + GD2 (R05946, EC 2.4.1.92). Catalysed by (N-Acetylneuraminyl)-galactosylglucosylceramide N-acetylgalactosaminyltransferase: B4GALNT1.
GD2 => GD1b. UDP-D-galactose + GD2 <=> UDP + GD1b (R05948, EC 2.4.1.62). Catalysed by ganglioside galactosyltransferase: B3GALT4.
GD1b => GT1b. CMP-N-acetylneuraminate + GD1b <=> CMP + GT1b (R05949, EC 2.4.3.2). Catalysed by beta-galactoside alpha-2,3-sialyltransferase (sialyltransferase 4A): ST3GAL1; beta-galactoside alpha-2,3-sialyltransferase (sialyltransferase 4B): ST3GAL2.
GT1b => GQ1b. CMP-N-acetylneuraminate + GT1b <=> CMP + GQ1b (R05950, EC 2.4.99.-). Catalysed by alpha-N-acetyl-neuraminate alpha-2,8-sialyltransferase (sialyltransferase 8E): ST8SIA5.
GT1b => GQ1balpha. CMP-N-acetylneuraminate + GT1b <=> CMP + GQ1balpha (R05951). Catalysed by N-acetylgalactosaminide alpha-2,6-sialyltransferase (sialyltransferase 7F): ST6GALNAC6.
GT3 => GT2. UDP-N-acetyl-D-galactosamine + GT3 <=> UDP + GT2 (R05952, EC 2.4.1.92). Catalysed by (N-Acetylneuraminyl)-galactosylglucosylceramide N-acetylgalactosaminyltransferase: B4GALNT1.
GT2 => GT1c. UDP-D-galactose + GT2 <=> UDP + GT1c (R05953, EC 2.4.1.62). Catalysed by ganglioside galactosyltransferase: B3GALT4.

Other genes on the map
SLC33A1 (125921224): MFS transporter, PAT family, solute carrier family 33 (acetyl-CoA transportor), member 1 [K03372; EC 2.3.1.-]

Modules complete in this genome
Glycosphingolipid biosynthesis, ganglio series, LacCer => GT3 (M00069)
